N(7)-methylguanine-tRNA biosynthesis in Scleroderma citrinum Foug A

Class: tRNA modification. Proteins placed by automatic annotation (unreviewed entries).

Member: tRNA (guanine(46)-N(7))-methyltransferase (EC 2.1.1.33). Genes: TRM8 (SCLCIDRAFT_1224960, A0A0C3D3I8)
  guanosine(46) in tRNA + S-adenosyl-L-methionine = N(7)-methylguanosine(46) in tRNA + S-adenosyl-L-homocysteine [RHEA:42708]
Other members. Genes: SCLCIDRAFT_139079 (A0A0C2YUS6)
